Organism: Zostera marina
Source: MapMan bin assignment (PLAZA 5.0)

Regulatory (1):
Zosma01g37400

Regulatory (2):
Zosma05g10120, Zosma03g34050

Biogenesis GTPase (1):
Zosma04g00880

MapMan bin: Protein biosynthesis > organelle machinery > mitochondrial ribosome > mitochondrial ribosome-associated proteins
Identifier: 17.7.1.3
Parent bin: Protein biosynthesis > organelle machinery > mitochondrial ribosome
Child terms with annotated genes: Protein biosynthesis > organelle machinery > mitochondrial ribosome > mitochondrial ribosome-associated proteins > regulatory protein (PNM1) (1); Protein biosynthesis > organelle machinery > mitochondrial ribosome > mitochondrial ribosome-associated proteins > regulatory protein (PPR336) (2); Protein biosynthesis > organelle machinery > mitochondrial ribosome > mitochondrial ribosome-associated proteins > ribosome biogenesis GTPase (SIN2) (1)
